Organism: Cardamine hirsuta
Source: MapMan bin assignment (PLAZA 5.0)

Genes assigned to this bin (1):
- CARHR268500

MapMan bin: Protein biosynthesis > organelle machinery > mitochondrial ribosome > large ribosomal subunit proteome > component mtRPL30
Identifier: 17.7.1.1.27
Parent bin: Protein biosynthesis > organelle machinery > mitochondrial ribosome > large ribosomal subunit proteome
